Organism: Actinopolyspora xinjiangensis. Proteins placed by automatic annotation (unreviewed entries).

Other members. Genes: SAMN04487905_11385 (A0A1H0WNE9)

Pathway: hopanoid biosynthesis (secondary metabolite biosynthesis) in Actinopolyspora xinjiangensis.
